EMBL GEMs Buchnera aphidicola str G002 Myzus persicae: Transport, Outer Membrane Porin
Organism: Buchnera aphidicola str G002 Myzus persicae
192 reactions and 3 genes.
The model file names no subsystems; reactions are grouped by the subsystem or pathway that their identifiers have in BiGG, VMH, KEGG or MetaCyc, so a group may be only a fragment of its pathway.

1. 23cAMP transport via diffusion (extracellular to periplasm) (23CAMPtex)
   2',3'-Cyclic AMP [extracellular space] <=> 2',3'-Cyclic AMP [periplasm]
   Genes: WP_025368992.1

2. 23cCMP transport via diffusion (extracellular to periplasm) (23CCMPtex)
   2',3'-Cyclic CMP [extracellular space] <=> 2',3'-Cyclic CMP [periplasm]
   Genes: WP_025368992.1

3. 23cGMP transport via diffusion (extracellular to periplasm) (23CGMPtex)
   2',3'-Cyclic GMP [extracellular space] <=> 2',3'-Cyclic GMP [periplasm]
   Genes: WP_025368992.1

4. 23cUMP transport via diffusion (extracellular to periplasm) (23CUMPtex)
   2',3'-Cyclic UMP [extracellular space] <=> 2',3'-Cyclic UMP [periplasm]
   Genes: WP_025368992.1

5. Meso-2,6-Diaminoheptanedioate transport via diffusion (extracellular to periplasm) (26DAHtex)
   Meso-2,6-Diaminoheptanedioate [extracellular space] <=> Meso-2,6-Diaminoheptanedioate [periplasm]
   Genes: WP_025368992.1

6. Dihydroxyphenylacetaldehyde transport via diffusion (extracellular to periplasm) (34dhpactex)
   3,4-Dihydroxyphenylacetaldehyde [extracellular space] <=> 3,4-Dihydroxyphenylacetaldehyde [periplasm]
   Genes: WP_025368992.1

7. 3AMP transport via diffusion (extracellular to periplasm) (3AMPtex)
   3'-AMP [extracellular space] <=> 3'-AMP [periplasm]
   Genes: WP_025368992.1

8. 3CMP transport via diffusion (extracellular to periplasm) (3CMPtex)
   3'-cmp [extracellular space] <=> 3'-cmp [periplasm]
   Genes: WP_025368992.1

9. 3GMP transport via diffusion (extracellular to periplasm) (3GMPtex)
   3'-GMP [extracellular space] <=> 3'-GMP [periplasm]
   Genes: WP_025368992.1

10. LalaDgluMdap (tripeptide) transport via diffusion (extracellular to periplasm) (3PEPTtex)
   L-alanine-D-glutamate-meso-2,6-diaminoheptanedioate [extracellular space] <=> L-alanine-D-glutamate-meso-2,6-diaminoheptanedioate [periplasm]
   Genes: WP_025368992.1

11. 3 Phospho D glycerate transport via diffusion extracellular to periplasm (3PGtex)
   3-Phospho-D-glycerate [extracellular space] <=> 3-Phospho-D-glycerate [periplasm]
   Genes: WP_025368992.1

12. 3UMP transport via diffusion (extracellular to periplasm) (3UMPtex)
   3'-UMP [extracellular space] <=> 3'-UMP [periplasm]
   Genes: WP_025368992.1

13. 4-hydroxyphenylacetaldehyde transport via diffusion (extracellular to periplasm) (4HOXPACDtex)
   4-Hydroxyphenylacetaldehyde [extracellular space] <=> 4-Hydroxyphenylacetaldehyde [periplasm]
   Genes: WP_025368992.1

14. LalaDgluMdapDala (pentapeptide) transport via diffusion (extracellular to periplasm) (4PEPTtex)
   L-alanine-D-glutamate-meso-2,6-diaminoheptanedioate-D-alanine [extracellular space] <=> L-alanine-D-glutamate-meso-2,6-diaminoheptanedioate-D-alanine [periplasm]
   Genes: WP_025368992.1

15. 5-Dehydro-D-gluconate transport via diffusion (extracellular to periplasm) (5DGLCNtex)
   5-Dehydro-D-gluconate [extracellular space] <=> 5-Dehydro-D-gluconate [periplasm]
   Genes: WP_025368992.1

16. 5-Methylthio-D-ribose transport via proton diffusion (extracellular to periplasm) (5MTRtex)
   5-Methylthio-D-ribose [extracellular space] <=> 5-Methylthio-D-ribose [periplasm]
   Genes: WP_025368992.1

17. 4-aminobutyrate transport via diffusion (extracellular to periplasm) (ABUTtex)
   4-Aminobutanoate [extracellular space] <=> 4-Aminobutanoate [periplasm]
   Genes: WP_025368992.1

18. Acetaldehyde transport via diffusion (extracellular to periplasm) (ACALDtex)
   Acetaldehyde [extracellular space] <=> Acetaldehyde [periplasm]
   Genes: WP_025368992.1

19. N-acetyl-D-galactosamine 1-phosphate transport via diffusion (extracellular to periplasm) (ACGAL1Ptex)
   N-Acetyl-D-galactosamine 1-phosphate [extracellular space] <=> N-Acetyl-D-galactosamine 1-phosphate [periplasm]
   Genes: WP_025368992.1

20. N-acetyl-D-glucosamine 1-phosphate transport via diffusion (extracellular to periplasm) (ACGAM1Ptex)
   N-Acetyl-D-glucosamine 1-phosphate [extracellular space] <=> N-Acetyl-D-glucosamine 1-phosphate [periplasm]
   Genes: WP_025368992.1

21. N-Acetyl-D-glucosamine transport via diffusion (extracellular to periplasm) (ACGAtex)
   N-Acetyl-D-glucosamine [extracellular space] <=> N-Acetyl-D-glucosamine [periplasm]
   Genes: WP_025368992.1

22. O-Acetyl-L-serine transport via diffusion (extracellular to periplasm) (ACSERtex)
   O-Acetyl-L-serine [extracellular space] <=> O-Acetyl-L-serine [periplasm]
   Genes: WP_025368992.1

23. Acetate transport via diffusion (extracellular to periplasm) (ACtex)
   Acetate [extracellular space] <=> Acetate [periplasm]
   Genes: WP_025368992.1

24. Adenine transport via diffusion (extracellular to periplasm) (ADEtex)
   Adenine [extracellular space] <=> Adenine [periplasm]
   Genes: WP_025368992.1

25. Agmatine transport via diffusion (extracellular to periplasm) (AGMtex)
   Agmatine [extracellular space] <=> Agmatine [periplasm]
   Genes: WP_025368992.1

26. Aminoimidazole riboside transport via diffusion extracellular to periplasm (AIRStex)
   Aminoimidazole-riboside [extracellular space] <=> Aminoimidazole-riboside [periplasm]
   Genes: WP_025368992.1

27. Alpha-ketoglutarate transport via diffusion (extracellular to periplasm) (AKGtex)
   2-Oxoglutarate [extracellular space] <=> 2-Oxoglutarate [periplasm]
   Genes: WP_025368992.1

28. D-alanyl-D-alanine (DalaDala) transport via diffusion (extracellular to periplasm) (ALAALAtex)
   D-Alanyl-D-alanine [extracellular space] <=> D-Alanyl-D-alanine [periplasm]
   Genes: WP_025368992.1

29. L-alanine transport via diffusion (extracellular to periplasm) (ALAtex)
   L-Alanine [extracellular space] <=> L-Alanine [periplasm]
   Genes: WP_025368992.1

30. GlcNAc-anhMurNAc transport via diffusion (extracellular to periplasm) (ANHGMtex)
   N-Acetyl-D-glucosamine(anhydrous)N-Acetylmuramic acid [extracellular space] <=> N-Acetyl-D-glucosamine(anhydrous)N-Acetylmuramic acid [periplasm]
   Genes: WP_025368992.1

31. L-arabinose transport via diffusion (extracellular to periplasm) (ARBtex)
   L-Arabinose [extracellular space] <=> L-Arabinose [periplasm]
   Genes: WP_025368992.1

32. L-arginine transport via diffusion (extracellular to periplasm) (ARGtex)
   L-Arginine [extracellular space] <=> L-Arginine [periplasm]
   Genes: WP_025368992.1

33. L-asparagine transport via diffusion (extracellular to periplasm) (ASNtex)
   L-Asparagine [extracellular space] <=> L-Asparagine [periplasm]
   Genes: WP_025368992.1

34. L-aspartate transport via diffusion (extracellular to periplasm) (ASPtex)
   L-Aspartate [extracellular space] <=> L-Aspartate [periplasm]
   Genes: WP_025368992.1

35. Beta-alanine transport via diffusion (extracellular to periplasm) (BALAtex)
   Beta-Alanine [extracellular space] <=> Beta-Alanine [periplasm]
   Genes: WP_025368992.1

36. Butyrate transport via diffusion (extracellular to periplasm) (BUTtex)
   Butyrate (n-C4:0) [extracellular space] <=> Butyrate (n-C4:0) [periplasm]
   Genes: WP_025368992.1

37. Calcium (Ca+2) transport via diffusion (extracellular to periplasm) (CA2tex), EC 3.6.3.8
   Calcium [extracellular space] <=> Calcium [periplasm]
   Genes: WP_025368992.1

38. L-Cysteinylglycine transport via diffusion (extracellular to periplasm) (CGLYtex)
   Cys-Gly [extracellular space] <=> Cys-Gly [periplasm]
   Genes: WP_025368992.1

39. Choline transport via diffusion (extracellular to periplasm) (CHLtex)
   Choline [extracellular space] <=> Choline [periplasm]
   Genes: WP_025368992.1

40. Chitobiose transport via diffusion (extracellular to periplasm) (CHTBStex)
   N,N'-diacetylchitobiose [extracellular space] <=> N,N'-diacetylchitobiose [periplasm]
   Genes: WP_025368992.1

41. Chloride (Cl-1) transport via diffusion (extracellular to periplasm) (CLtex)
   Chloride [extracellular space] <=> Chloride [periplasm]
   Genes: WP_025368992.1

42. CMP transport via diffusion (extracellular to periplasm) (CMPtex)
   CMP [extracellular space] <=> CMP [periplasm]
   Genes: WP_025368992.1

43. CO2 transport via diffusion (extracellular to periplasm) (CO2tex)
   CO2 [extracellular space] <=> CO2 [periplasm]
   Genes: WP_025368992.1

44. Cobalt (Co+2) transport via diffusion (extracellular to periplasm) (COBALT2tex)
   Co2+ [extracellular space] <=> Co2+ [periplasm]
   Genes: WP_025368992.1

45. Copper (Cu+2) transport via diffusion (extracellular to periplasm) (CU2tex)
   Cu2+ [extracellular space] <=> Cu2+ [periplasm]
   Genes: WP_025368992.1

46. Copper (Cu+1) transport via diffusion (extracellular to periplasm) (CUtex)
   Cu+ [extracellular space] <=> Cu+ [periplasm]
   Genes: WP_025368992.1

47. Cyanide transport via diffusion (extracellular to periplasm) (CYANtex)
   Hydrogen cyanide [extracellular space] <=> Hydrogen cyanide [periplasm]
   Genes: WP_025368992.1

48. L-cysteine transport via diffusion (extracellular to periplasm) (CYStex)
   L-Cysteine [extracellular space] <=> L-Cysteine [periplasm]
   Genes: WP_025368992.1

49. Cytidine transport via diffusion (extracellular to periplasm) (CYTDtex)
   Cytidine [extracellular space] <=> Cytidine [periplasm]
   Genes: WP_025368992.1

50. D-Alanine transport via diffusion (extracellular to periplasm) (DALAtex)
   D-Alanine [extracellular space] <=> D-Alanine [periplasm]
   Genes: WP_025368992.1

51. D-arabinose transport via diffusion (extracellular to periplasm) (DARBtex)
   D Arabinose [extracellular space] <=> D Arabinose [periplasm]
   Genes: WP_025368992.1

52. 2-dehydro-3-deoxy-D-gluconate transport via diffusion (extracellular to periplasm) (DDGLCNtex)
   2-Dehydro-3-deoxy-D-gluconate [extracellular space] <=> 2-Dehydro-3-deoxy-D-gluconate [periplasm]
   Genes: WP_025368992.1

53. DGMP transport via diffusion (extracellular to periplasm) (DGMPtex)
   DGMP [extracellular space] <=> DGMP [periplasm]
   Genes: WP_025368992.1

54. Deoxyguanosine transport via diffusion (extracellular to periplasm) (DGSNtex)
   Deoxyguanosine [extracellular space] <=> Deoxyguanosine [periplasm]
   Genes: WP_025368992.1

55. Dihydroxyacetone transport via diffusion (extracellular to periplasm) (DHAtex)
   Dihydroxyacetone [extracellular space] <=> Dihydroxyacetone [periplasm]
   Genes: WP_025368992.1

56. DIMP transport via diffusion (extracellular to periplasm) (DIMPtex)
   DIMP [extracellular space] <=> DIMP [periplasm]
   Genes: WP_025368992.1

57. Deoxyinosine transport via diffusion (extracellular to periplasm) (DINStex)
   Deoxyinosine [extracellular space] <=> Deoxyinosine [periplasm]
   Genes: WP_025368992.1

58. D-lactate transport via diffusion (extracellular to periplasm) (D_LACtex)
   D-Lactate [extracellular space] <=> D-Lactate [periplasm]
   Genes: WP_025368992.1

59. Dimethyl sulfoxide transport via diffusion (extracellular to periplasm) (DMSOtex)
   Dimethyl sulfoxide [extracellular space] <=> Dimethyl sulfoxide [periplasm]
   Genes: WP_025368992.1

60. Dimethyl sulfide transport via diffusion (extracellular to periplasm) (DMStex)
   Dimethyl sulfide [extracellular space] <=> Dimethyl sulfide [periplasm]
   Genes: WP_025368992.1

61. Dopamine transport via diffusion (extracellular to periplasm) (DOPAtex)
   Dopamine [extracellular space] <=> Dopamine [periplasm]
   Genes: WP_025368992.1

62. Ethanolamine transport via diffusion (extracellular) (ETHAtex)
   Ethanolamine [extracellular space] <=> Ethanolamine [periplasm]
   Genes: WP_025368992.1

63. Ethanol transport via diffusion (extracellular to periplasm) (ETOHtex)
   Ethanol [extracellular space] <=> Ethanol [periplasm]
   Genes: WP_025368992.1

64. Fructose 6-phosphate transport via diffusion (extracellular to periplasm) (F6Ptex)
   D-Fructose 6-phosphate [extracellular space] <=> D-Fructose 6-phosphate [periplasm]
   Genes: WP_025368992.1

65. Formaldehyde transport via diffusion (extracellular to periplasm) (FALDtex)
   Formaldehyde [extracellular space] <=> Formaldehyde [periplasm]
   Genes: WP_025368992.1

66. Iron (II) transport via diffusion (extracellular to periplasm) (FE2tex)
   Fe2+ [extracellular space] <=> Fe2+ [periplasm]
   Genes: WP_025368992.1

67. Iron (III) transport via diffusion (extracellular to periplasm) (FE3tex)
   Fe3+ [extracellular space] <=> Fe3+ [periplasm]
   Genes: WP_025368992.1

68. Formate transport via diffusion (extracellular to periplasm) (FORtex)
   Formate [extracellular space] <=> Formate [periplasm]
   Genes: WP_025368992.1

69. D-fructose transport via diffusion (extracellular to periplasm) (FRUtex)
   D-Fructose [extracellular space] <=> D-Fructose [periplasm]
   Genes: WP_025368992.1

70. D-fructuronate transport via diffusion (extracellular) (FRUURtex)
   D-Fructuronate [extracellular space] <=> D-Fructuronate [periplasm]
   Genes: WP_025368992.1

71. Fumarate transport via diffusion (extracellular to periplasm) (FUMtex)
   Fumarate [extracellular space] <=> Fumarate [periplasm]
   Genes: WP_025368992.1

72. D-glucose 1-phosphate transport via diffusion (G1Ptex)
   D-Glucose 1-phosphate [extracellular space] <=> D-Glucose 1-phosphate [periplasm]
   Genes: WP_025368992.1

73. Glycero-3-phosphocholine transport via diffusion (extracellular to periplasm) (G3PCtex)
   Sn-Glycero-3-phosphocholine [extracellular space] <=> Sn-Glycero-3-phosphocholine [periplasm]
   Genes: WP_025368992.1

74. Glycero-3-phosphoethanolamine transport via diffusion (extracellular to periplasm) (G3PEtex)
   Sn-Glycero-3-phosphoethanolamine [extracellular space] <=> Sn-Glycero-3-phosphoethanolamine [periplasm]
   Genes: WP_025368992.1

75. Glycerophoglycerol transport via diffusion (extracellular to periplasm) (G3PGtex)
   Glycerophosphoglycerol [extracellular space] <=> Glycerophosphoglycerol [periplasm]
   Genes: WP_025368992.1

76. Glycero-3-phospho-1-inositol transport via diffusion (extracellular to periplasm) (G3PItex)
   Sn-Glycero-3-phospho-1-inositol [extracellular space] <=> Sn-Glycero-3-phospho-1-inositol [periplasm]
   Genes: WP_025368992.1

77. Glycerophosphserine transport via diffusion (extracellular to periplasm) (G3PStex)
   Glycerophosphoserine [extracellular space] <=> Glycerophosphoserine [periplasm]
   Genes: WP_025368992.1

78. Glucose 6-phosphate transport via diffusion (extracellular to periplasm) (G6Ptex)
   D-Glucose 6-phosphate [extracellular space] <=> D-Glucose 6-phosphate [periplasm]
   Genes: WP_025368992.1

79. D-galactose 1-phosphate transport via diffusion (extracellular to periplasm) (GAL1Ptex)
   Alpha-D-Galactose 1-phosphate [extracellular space] <=> Alpha-D-Galactose 1-phosphate [periplasm]
   Genes: WP_025368992.1

80. Beta D-galactose transport via diffusion (extracellular to periplasm) (GALBDtex)
   Beta D-Galactose [extracellular space] <=> Beta D-Galactose [periplasm]
   Genes: WP_025368992.1

81. D-galactarte transport via diffusion (extracellular to periplasm) (GALCTtex)
   D-Galactarate [extracellular space] <=> D-Galactarate [periplasm]
   Genes: WP_025368992.1

82. D-galactose transport via diffusion (extracellular to periplasm) (GALtex)
   D-Galactose [extracellular space] <=> D-Galactose [periplasm]
   Genes: WP_025368992.1

83. Galactitol transport via diffusion (extracellular to periplasm) (GALTtex)
   Galactitol [extracellular space] <=> Galactitol [periplasm]
   Genes: WP_025368992.1

84. D-galacturonate transport via diffusion (extracellular to periplasm) (GALURtex)
   D-Galacturonate [extracellular space] <=> D-Galacturonate [periplasm]
   Genes: WP_025368992.1

85. GDP transport via diffusion (extracellular to periplasm) (GDPtex)
   GDP [extracellular space] <=> GDP [periplasm]
   Genes: WP_025368992.1

86. D-gluconate transport via diffusion (extracellular to periplasm) (GLCNtex)
   D-Gluconate [extracellular space] <=> D-Gluconate [periplasm]
   Genes: WP_025368992.1

87. D-glucarate transport via diffusion (extracellular to periplasm) (GLCRtex)
   D-Glucarate [extracellular space] <=> D-Glucarate [periplasm]
   Genes: WP_025368992.1

88. Glucose transport via diffusion (extracellular to periplasm) (GLCtex)
   D-Glucose [extracellular space] <=> D-Glucose [periplasm]
   Genes: WP_025368992.1

89. D-glucuronate 1-phosphate transport via diffusion (extracellular to periplasm) (GLCUR1Ptex)
   D-Glucuronate 1-phosphate [extracellular space] <=> D-Glucuronate 1-phosphate [periplasm]
   Genes: WP_025368992.1

90. D-glucuronat transport via diffusion (extracellular to periplasm) (GLCURtex)
   D-Glucuronate [extracellular space] <=> D-Glucuronate [periplasm]
   Genes: WP_025368992.1

91. L-glutamine transport via diffusion (extracellular to periplasm) (GLNtex)
   L-Glutamine [extracellular space] <=> L-Glutamine [periplasm]
   Genes: WP_025368992.1

92. L-glutamate transport via diffusion (extracellular to periplasm) (GLUtex)
   L-Glutamate [extracellular space] <=> L-Glutamate [periplasm]
   Genes: WP_025368992.1

93. Glyceraldehyde transport via diffusion (extracellular to periplasm) (GLYALDtex)
   D-Glyceraldehyde [extracellular space] <=> D-Glyceraldehyde [periplasm]
   Genes: WP_025368992.1

94. Glycine betaine transport via diffusion (extracellular to periplasm) (GLYBtex)
   Glycine betaine [extracellular space] <=> Glycine betaine [periplasm]
   Genes: WP_025368992.1

95. Glycerol-2-phosphate transport via diffusion (extracellular to periplasm) (GLYC2Ptex)
   Glycerol 2-phosphate [extracellular space] <=> Glycerol 2-phosphate [periplasm]
   Genes: WP_025368992.1

96. Glycerol-3-phosphate transport via diffusion (extracellular to periplasm) (GLYC3Ptex)
   Glycerol 3-phosphate [extracellular space] <=> Glycerol 3-phosphate [periplasm]
   Genes: WP_025368992.1

97. D-glycerate transport via diffusion (extracellular to periplasm) (GLYCAtex)
   (R)-Glycerate [extracellular space] <=> (R)-Glycerate [periplasm]
   Genes: WP_025368992.1

98. Glycolate transport via diffusion (extracellular to periplasm) (GLYCLTtex)
   Glycolate [extracellular space] <=> Glycolate [periplasm]
   Genes: WP_025368992.1

99. Glycerol transport via diffusion (extracellular to periplasm) (GLYCtex)
   Glycerol [extracellular space] <=> Glycerol [periplasm]
   Genes: WP_025368992.1

100. Glycine transport via diffusion (extracellular to periplasm) (GLYtex)
   Glycine [extracellular space] <=> Glycine [periplasm]
   Genes: WP_025368992.1

101. GMP transport via diffusion (extracellular to periplasm) (GMPtex)
   GMP [extracellular space] <=> GMP [periplasm]
   Genes: WP_025368992.1

102. Guanosine transport via diffusion (extracellular to periplasm) (GSNtex)
   Guanosine [extracellular space] <=> Guanosine [periplasm]
   Genes: WP_025368992.1

103. Glutathione transport via diffusion (extracellular to periplasm) (GTHRDtex)
   Reduced glutathione [extracellular space] <=> Reduced glutathione [periplasm]
   Genes: WP_025368992.1

104. GTP transport via diffusion (extracellular to periplasm) (GTPtex)
   GTP [extracellular space] <=> GTP [periplasm]
   Genes: WP_025368992.1

105. Hydrogen peroxide transport via diffusion (external) (H2O2tex)
   Hydrogen peroxide [extracellular space] <=> Hydrogen peroxide [periplasm]
   Genes: WP_025368992.1

106. H2O transport via diffusion (extracellular to periplasm) (H2Otex)
   H2O [extracellular space] <=> H2O [periplasm]
   Genes: WP_025368965.1 or WP_025368992.1 (can also be spontaneous)

107. H2s transport via diffusion (extracellular to periplasm) (H2Stex)
   Hydrogen sulfide [extracellular space] <=> Hydrogen sulfide [periplasm]
   Genes: WP_025368992.1

108. Hydrogen transport via diffusion (extracellular to periplasm) (H2tex)
   H2 [extracellular space] <=> H2 [periplasm]
   Genes: WP_025368992.1

109. 3-hydroxycinnamic acid transport via diffusion (extracellular to periplasm) (HCINNMtex)
   3-hydroxycinnamic acid [extracellular space] <=> 3-hydroxycinnamic acid [periplasm]
   Genes: WP_025368992.1

110. L-histidine transport via diffusion (extracellular to periplasm) (HIStex)
   L-Histidine [extracellular space] <=> L-Histidine [periplasm]
   Genes: WP_025368992.1

111. 3-(3-hydroxyphenyl)propionate transport via diffusion (extracellular to periplasm) (HPPPNtex)
   3-(3-hydroxy-phenyl)propionate [extracellular space] <=> 3-(3-hydroxy-phenyl)propionate [periplasm]
   Genes: WP_025368992.1

112. Proton transport via diffusion (extracellular to periplasm) (Htex)
   H+ [extracellular space] <=> H+ [periplasm]
   Genes: WP_025368992.1

113. Hexanoate transport via diffusion (extracellular to periplasm) (HXAtex)
   Hexanoate (n-C6:0) [extracellular space] <=> Hexanoate (n-C6:0) [periplasm]
   Genes: WP_025368992.1

114. Hypoxanthine transport via diffusion (extracellular to periplasm) (HYXNtex)
   Hypoxanthine [extracellular space] <=> Hypoxanthine [periplasm]
   Genes: WP_025368992.1

115. L-idonate transport via diffusion (extracellular to periplasm) (IDONtex)
   L-Idonate [extracellular space] <=> L-Idonate [periplasm]
   Genes: WP_025368992.1

116. L-isoleucine transport via diffusion (extracellular to periplasm) (ILEtex)
   L-Isoleucine [extracellular space] <=> L-Isoleucine [periplasm]
   Genes: WP_025368992.1

117. Indole transport via diffusion (extracellular to periplasm) (INDOLEtex)
   Indole [extracellular space] <=> Indole [periplasm]
   Genes: WP_025368992.1

118. Inositol transport via diffusion (extracellular to periplasm) (INSTtex)
   Myo-Inositol [extracellular space] <=> Myo-Inositol [periplasm]
   Genes: WP_025368992.1

119. Potassium transport via diffusion (extracellular to periplasm) (Ktex)
   Potassium [extracellular space] <=> Potassium [periplasm]
   Genes: WP_025368992.1

120. Lactose transport via diffusion (extracellular to periplasm) (LCTStex)
   Lactose [extracellular space] <=> Lactose [periplasm]
   Genes: WP_025368992.1

121. L-leucine transport via diffusion (extracellular to periplasm) (LEUtex)
   L-Leucine [extracellular space] <=> L-Leucine [periplasm]
   Genes: WP_025368992.1

122. L-lactate transport via diffusion (extracellular to periplasm) (L_LACtex)
   L-Lactate [extracellular space] <=> L-Lactate [periplasm]
   Genes: WP_025368992.1

123. L-lysine transport via diffusion (extracellular to periplasm) (LYStex)
   L-Lysine [extracellular space] <=> L-Lysine [periplasm]
   Genes: WP_025368992.1

124. Malate transport via diffusion (extracellular to periplasm) (MALtex)
   L-Malate [extracellular space] <=> L-Malate [periplasm]
   Genes: WP_025368992.1

125. Melibiose transport via diffusion (extracellular to periplasm) (MELIBtex)
   Melibiose [extracellular space] <=> Melibiose [periplasm]
   Genes: WP_025368992.1

126. Methanol transport via diffusion (extracellular to periplasm) (MEOHtex)
   Methanol [extracellular space] <=> Methanol [periplasm]
   Genes: WP_025368992.1

127. L-methionine transport via diffusion (extracellular to periplasm) (METtex)
   L-Methionine [extracellular space] <=> L-Methionine [periplasm]
   Genes: WP_025368992.1

128. Magnesium (Mg+2) transport via diffusion (extracellular to periplasm) (MG2tex)
   Magnesium [extracellular space] <=> Magnesium [periplasm]
   Genes: WP_025368992.1

129. Mannitol transport via diffusion (extracellular to periplasm) (MNLtex)
   D-Mannitol [extracellular space] <=> D-Mannitol [periplasm]
   Genes: WP_025368992.1

130. Manganese (Mn+2) transport via diffusion (extracellular to periplasm) (MNtex)
   Mn2+ [extracellular space] <=> Mn2+ [periplasm]
   Genes: WP_025368992.1

131. Nitrious oxide transport via diffusion (extracellular to periplasm) (N2Otex)
   Nitrous oxide [extracellular space] <=> Nitrous oxide [periplasm]
   Genes: WP_025368992.1

132. Nicotinic acid transport via diffusion (extracellular to periplasm) (NACtex)
   Nicotinate [extracellular space] <=> Nicotinate [periplasm]
   Genes: WP_025368992.1

133. Sodium transport via diffusion (extracellular to periplasm) (NAtex)
   Sodium [extracellular space] <=> Sodium [periplasm]
   Genes: WP_025368992.1

134. Ammonia transport via diffusion (extracellular to periplasm) (NH4tex)
   Ammonium [extracellular space] <=> Ammonium [periplasm]
   Genes: WP_025368992.1 (can also be spontaneous)

135. Nickel transport via diffusion (extracellular to periplasm) (NI2tex)
   Nickel [extracellular space] <=> Nickel [periplasm]
   Genes: WP_025368992.1

136. NMN transport via diffusion (extracellular to periplasm) (NMNtex)
   NMN [extracellular space] <=> NMN [periplasm]
   Genes: WP_025368992.1

137. Nitrite transport via diffusion (extracellular to periplasm) (NO2tex)
   Nitrite [extracellular space] <=> Nitrite [periplasm]
   Genes: WP_025368992.1

138. Nitrate transport via diffusion (extracellular to periplasm) (NO3tex)
   Nitrate [extracellular space] <=> Nitrate [periplasm]
   Genes: WP_025368992.1

139. Nitric oxide transport via diffusion (extracellular to periplasm) (NOtex)
   Nitric oxide [extracellular space] <=> Nitric oxide [periplasm]
   Genes: WP_025368992.1

140. Oxygen transport via diffusion (extracellular to periplasm) (O2tex)
   O2 [extracellular space] <=> O2 [periplasm]
   Genes: WP_025368992.1

141. Oxaloacetate transport via diffusion extracellular to periplasm (OAAtex), EC 5.3.2.2
   Oxaloacetate [extracellular space] <=> Oxaloacetate [periplasm]
   Genes: WP_025368992.1

142. Ornithine transport via diffusion (extracellular to periplasm) (ORNtex)
   Ornithine [extracellular space] <=> Ornithine [periplasm]
   Genes: WP_025368992.1

143. Orotate transport via diffusion (extracellular to periplasm) (OROTtex)
   Orotate [extracellular space] <=> Orotate [periplasm]
   Genes: WP_025368992.1

144. Phenethylacetaldehyde transport via diffusion (extracellular to periplasm) (PACALDtex)
   Phenylacetaldehyde [extracellular space] <=> Phenylacetaldehyde [periplasm]
   Genes: WP_025368992.1

145. L-phenylalanine transport via diffusion (extracellular to periplasm) (PHEtex)
   L-Phenylalanine [extracellular space] <=> L-Phenylalanine [periplasm]
   Genes: WP_025368992.1

146. Phosphate transport via diffusion (extracellular to periplasm) (PItex)
   Phosphate [extracellular space] <=> Phosphate [periplasm]
   Genes: WP_025368992.1

147. Propionate transport via diffusion (PPAtex)
   Propionate (n-C3:0) [extracellular space] <=> Propionate (n-C3:0) [periplasm]
   Genes: WP_025368992.1

148. 3-phenylpropionate transport via diffusion (extracellular to periplasm) (PPPNtex)
   Phenylpropanoate [extracellular space] <=> Phenylpropanoate [periplasm]
   Genes: WP_025368992.1

149. L-Prolinylglycine transport via diffusion (extracellular to periplasm) (PROGLYtex)
   L-Prolinylglycine [extracellular space] <=> L-Prolinylglycine [periplasm]
   Genes: WP_025368992.1

150. L-proline transport via diffusion (extracellular to periplasm) (PROtex)
   L-Proline [extracellular space] <=> L-Proline [periplasm]
   Genes: WP_025368992.1

151. Putrescine transport via diffusion (extracellular to periplasm) (PTRCtex)
   Putrescine [extracellular space] <=> Putrescine [periplasm]
   Genes: WP_025368992.1

152. Pyridoxal transport via diffusion (extracellular) (PYDXtex)
   Pyridoxal [extracellular space] <=> Pyridoxal [periplasm]
   Genes: WP_025368992.1

153. Pyruvate transport via diffusion (extracellular to periplasm) (PYRtex)
   Pyruvate [extracellular space] <=> Pyruvate [periplasm]
   Genes: WP_025368992.1

154. Quinate transport via diffusion (extracellular to periplasm) (QUIN2tex)
   Quinate [extracellular space] <=> Quinate [periplasm]
   Genes: WP_025368992.1

155. Ribose 5-phosphate transport via diffusion (extracellular to periplasm) (R5Ptex)
   Alpha-D-Ribose 5-phosphate [extracellular space] <=> Alpha-D-Ribose 5-phosphate [periplasm]
   Genes: WP_025368992.1

156. Raffinose transport transport via diffusion extracellular to periplasm (RAFFtex)
   Raffinose [extracellular space] <=> Raffinose [periplasm]
   Genes: WP_025368992.1

157. Ribose transport via diffusion (extracellular to periplasm) (RIBtex)
   D-Ribose [extracellular space] <=> D-Ribose [periplasm]
   Genes: WP_025368992.1

158. L-serine transport via diffusion (extracellular to periplasm) (SERtex)
   L-Serine [extracellular space] <=> L-Serine [periplasm]
   Genes: WP_025368992.1

159. Shikimate transport via diffusion (extracellular to periplasm) (SKMtex)
   Shikimate [extracellular space] <=> Shikimate [periplasm]
   Genes: WP_025368992.1

160. Sulfite transport via diffusion (extracellular to periplasm) (SO3tex)
   Sulfite [extracellular space] <=> Sulfite [periplasm]
   Genes: WP_025368992.1

161. Sulfate transport via diffusion (extracellular to periplasm) (SO4tex)
   Sulfate [extracellular space] <=> Sulfate [periplasm]
   Genes: WP_025368992.1

162. Spermidine transport via diffusion (extracellular to periplasm) (SPMDtex)
   Spermidine [extracellular space] <=> Spermidine [periplasm]
   Genes: WP_025368992.1

163. Succinate transport via diffusion (extracellular to periplasm) (SUCCtex)
   Succinate [extracellular space] <=> Succinate [periplasm]
   Genes: WP_025368992.1

164. Sucrose transport transport via diffusion (extracellular to periplasm) (SUCRtex)
   Sucrose [extracellular space] <=> Sucrose [periplasm]
   Genes: WP_025368992.1

165. Sucrose transport via permease (SUCtpp)
   Sucrose [periplasm] => Sucrose [cytosol]
   Genes: WP_025369175.1

166. D-tartrate transport via diffusion (extracellular to periplasm) (TARTRDtex)
   D-tartrate [extracellular space] <=> D-tartrate [periplasm]
   Genes: WP_025368992.1

167. Tartrate transport via diffusion (extracellular to periplasm) (TARTRtex)
   L-tartrate [extracellular space] <=> L-tartrate [periplasm]
   Genes: WP_025368992.1

168. Thiocyanate transport via diffusion (extracellular to periplasm) (TCYNTtex)
   Thiocyanate [extracellular space] <=> Thiocyanate [periplasm]
   Genes: WP_025368992.1

169. Tetrathionate transport via diffusion extracellular to periplasm (TETtex)
   Tetrathionate [extracellular space] <=> Tetrathionate [periplasm]
   Genes: WP_025368992.1

170. Thymidine transport via diffusion (extracellular to periplasm) (THMDtex)
   Thymidine [extracellular space] <=> Thymidine [periplasm]
   Genes: WP_025368992.1

171. Thiamine transport via diffusion (extracellular to periplasm) (THMtex)
   Thiamin [extracellular space] <=> Thiamin [periplasm]
   Genes: WP_025368992.1

172. Phospho-L-threonine transport via diffusion (extracellular to periplasm) (THRPtex)
   L-Threonine O-3-phosphate [extracellular space] <=> L-Threonine O-3-phosphate [periplasm]
   Genes: WP_025368992.1

173. L-threonine transport via diffusion (extracellular to periplasm) (THRtex)
   L-Threonine [extracellular space] <=> L-Threonine [periplasm]
   Genes: WP_025368992.1

174. Trimethylamine N-oxide transport via diffusion (extracellular to periplasm) (TMAOtex)
   Trimethylamine N-oxide [extracellular space] <=> Trimethylamine N-oxide [periplasm]
   Genes: WP_025368992.1

175. Trimethylamine transport via diffusion (extracellular to periplasm) (TMAtex)
   Trimethylamine [extracellular space] <=> Trimethylamine [periplasm]
   Genes: WP_025368992.1

176. Trehalose transport via diffusion (extracellular to periplasm) (TREtex)
   Trehalose [extracellular space] <=> Trehalose [periplasm]
   Genes: WP_025368992.1

177. L-tryptophan transport via diffusion (extracellular to periplasm) (TRPtex)
   L-Tryptophan [extracellular space] <=> L-Tryptophan [periplasm]
   Genes: WP_025368992.1

178. Thiosulfate transport via diffusion (extracellular to periplasm) (TSULtex)
   Thiosulfate [extracellular space] <=> Thiosulfate [periplasm]
   Genes: WP_025368992.1

179. Tyramine transport via diffusion (extracellular to periplasm) (TYMtex)
   Tyramine [extracellular space] <=> Tyramine [periplasm]
   Genes: WP_025368992.1

180. Phopho-L-tyrosine transport via diffusion (extracellular to periplasm) (TYRPtex)
   Phosphotyrosine [extracellular space] <=> Phosphotyrosine [periplasm]
   Genes: WP_025368992.1

181. L-tyrosine transport via diffusion (extracellular to periplasm) (TYRtex)
   L-Tyrosine [extracellular space] <=> L-Tyrosine [periplasm]
   Genes: WP_025368992.1

182. UDP-N-acetyl-D-glucosamine transport via diffusion (extracellular to periplasm) (UACGAMtex)
   UDP-N-acetyl-D-glucosamine [extracellular space] <=> UDP-N-acetyl-D-glucosamine [periplasm]
   Genes: WP_025368992.1

183. UDP-N-acetyl-D-galactosamine transport via diffusion (extracellular to periplasm) (UDPACGALtex)
   UDP-N-acetyl-D-galactosamine [extracellular space] <=> UDP-N-acetyl-D-galactosamine [periplasm]
   Genes: WP_025368992.1

184. UDPgalactose transport via diffusion (extracellular to periplasm) (UDPGALtex)
   UDPgalactose [extracellular space] <=> UDPgalactose [periplasm]
   Genes: WP_025368992.1

185. UDP-D-glucuronate transport via diffusion (extracellular to periplasm) (UDPGLCURtex)
   UDP-D-glucuronate [extracellular space] <=> UDP-D-glucuronate [periplasm]
   Genes: WP_025368992.1

186. UDPglucose transport via diffusion (extracellular to periplasm) (UDPGtex)
   UDPglucose [extracellular space] <=> UDPglucose [periplasm]
   Genes: WP_025368992.1

187. UMP transport via diffusion (extracellular to periplasm) (UMPtex)
   UMP [extracellular space] <=> UMP [periplasm]
   Genes: WP_025368992.1

188. Urea transport via diffusion (extracellular to periplasm) (UREAtex)
   Urea [extracellular space] <=> Urea [periplasm]
   Genes: WP_025368992.1

189. L-valine transport via diffusion (extracellular to periplasm) (VALtex)
   L-Valine [extracellular space] <=> L-Valine [periplasm]
   Genes: WP_025368992.1

190. Xanthine transport via diffusion (extracellular to periplasm) (XANtex)
   Xanthine [extracellular space] <=> Xanthine [periplasm]
   Genes: WP_025368992.1

191. Xanthosine transport via diffusion (extracellular to periplasm) (XTSNtex)
   Xanthosine [extracellular space] <=> Xanthosine [periplasm]
   Genes: WP_025368992.1

192. Zinc (Zn+2) transport via diffusion (extracellular to periplasm) (Zn2tex)
   Zinc [extracellular space] <=> Zinc [periplasm]
   Genes: WP_025368992.1